Ubiquinone and other terpenoid-quinone biosynthesis - Bacteroides thetaiotaomicron VPI-5482
KEGG pathway bth00130
Organism: Bacteroides thetaiotaomicron VPI-5482 (Prokaryotes > Bacteria > Bacteroidota > Bacteroides)
The steps and any description are KEGG's general ones. This genome's genes are matched to them by orthology.
Class: Metabolism > Metabolism of cofactors and vitamins

Ubiquinone (UQ), also called coenzyme Q, and plastoquinone (PQ) are electron carriers in oxidative phosphorylation and photosynthesis, respectively. The quinoid nucleus of ubiquinone is derived from the shikimate pathway; 4-hydroxybenzoate is directly formed from chorismate in bacteria, while it can be formed from either chorismate or tyrosine in yeast. The following biosynthesis of terpenoid moiety involves reactions of prenylation, decarboxylation, and three hydroxylations alternating with three methylations. The order of these reactions are somewhat different between bacteria and yeast. Phylloquinone (vitamin K1), menaquinone (vitamin K2), and tocopherol (vitamin E) are fat-soluble vitamins. Phylloquinone is a compound present in all photosynthetic plants serving as a cofactor for photosystem I-mediated electron transport. Menaquinone is an obligatory component of the electron-transfer pathway in bacteria.

## Menaquinone biosynthesis, chorismate (+ polyprenyl-PP) => menaquinol (module M00116, partly present)
Step 1: Chorismate <=> Isochorismate (R01717, EC 5.4.4.2). Catalysed by isochorismate synthase: BT_4700.
Step 2: Isochorismate => 2-Succinyl-5-enolpyruvyl-6-hydroxy-3-cyclohexene-1-carboxylate. Isochorismate + 2-Oxoglutarate <=> 2-Succinyl-5-enolpyruvyl-6-hydroxy-3-cyclohexene-1-carboxylate + CO2 (R08165, EC 2.2.1.9). Catalysed by 2-succinyl-5-enolpyruvyl-6-hydroxy-3-cyclohexene-1-carboxylate synthase: BT_4701.
Step 3: 2-Succinyl-5-enolpyruvyl-6-hydroxy-3-cyclohexene-1-carboxylate => (1R,6R)-6-Hydroxy-2-succinylcyclohexa-2,4-diene-1-carboxylate. Reaction R08166. No gene is listed for this step.
Step 4: (1R,6R)-6-Hydroxy-2-succinylcyclohexa-2,4-diene-1-carboxylate => 2-Succinylbenzoate. 2-Succinylbenzoate + H2O <=> (1R,6R)-6-Hydroxy-2-succinylcyclohexa-2,4-diene-1-carboxylate (R04031, EC 4.2.1.113). Catalysed by o-succinylbenzoate synthase: BT_4703.
Step 5: 2-Succinylbenzoate => 2-Succinylbenzoyl-CoA. ATP + 2-Succinylbenzoate + CoA <=> AMP + Diphosphate + 2-Succinylbenzoyl-CoA (R04030, EC 6.2.1.26). Catalysed by o-succinylbenzoate---CoA ligase: BT_4704.
Step 6: 2-Succinylbenzoyl-CoA <=> 1,4-Dihydroxy-2-naphthoyl-CoA. 2-Succinylbenzoyl-CoA <=> 1,4-Dihydroxy-2-naphthoyl-CoA + H2O (R07263, EC 4.1.3.36). Catalysed by naphthoate synthase: BT_4702.
Step 7: 1,4-Dihydroxy-2-naphthoyl-CoA => 1,4-Dihydroxy-2-naphthoate. Reaction R07262. No gene is listed for this step.
Step 8: 1,4-Dihydroxy-2-naphthoate + all-trans-Polyprenyl diphosphate => Demethylmenaquinol. all-trans-Polyprenyl diphosphate + 1,4-Dihydroxy-2-naphthoate <=> Demethylmenaquinol + Diphosphate + CO2 (R10757, EC 2.5.1.74). Catalysed by 1,4-dihydroxy-2-naphthoate polyprenyltransferase: BT_2014, BT_2015.
Step 9: Demethylmenaquinol => Menaquinol. Demethylmenaquinol + S-Adenosyl-L-methionine <=> Menaquinol + S-Adenosyl-L-homocysteine (R09736, EC 2.1.1.163). Catalysed by demethylmenaquinone methyltransferase / 2-methoxy-6-polyprenyl-1,4-benzoquinol methylase: BT_4216.

## Further reactions
  2-Methoxy-6-all-trans-polyprenyl-1,4-benzoquinol => 5-Methoxy-2-methyl-3-(all-trans-polyprenyl)benzene-1,4-diol. S-Adenosyl-L-methionine + 2-Methoxy-6-all-trans-polyprenyl-1,4-benzoquinol <=> S-Adenosyl-L-homocysteine + 5-Methoxy-2-methyl-3-(all-trans-polyprenyl)benzene-1,4-diol (R09737, EC 2.1.1.201). Catalysed by demethylmenaquinone methyltransferase / 2-methoxy-6-polyprenyl-1,4-benzoquinol methylase: BT_4216.
  2-Polyprenyl-6-methoxy-1,4-benzoquinone + S-Adenosyl-L-methionine <=> 2-Polyprenyl-3-methyl-6-methoxy-1,4-benzoquinone + S-Adenosyl-L-homocysteine (R08774). Catalysed by demethylmenaquinone methyltransferase / 2-methoxy-6-polyprenyl-1,4-benzoquinol methylase: BT_4216.

## Compounds on the reference map, across all species
L-Tyrosine; 4-Hydroxybenzoate; p-Coumaroyl-CoA; Chorismate; Geranyl diphosphate; Geranylgeranyl diphosphate; Ubiquinone; trans-Cinnamate; Homogentisate; 4-Coumarate; Menaquinone; Isochorismate; 3-(4-Hydroxyphenyl)pyruvate; all-trans-Hexaprenyl diphosphate; Ubiquinone-9; Phylloquinone; alpha-Tocopherol; gamma-Tocopherol; 2-Succinylbenzoate; 4-Hydroxybenzoyl-CoA; 2-Succinylbenzoyl-CoA; Phylloquinol; 1,4-Dihydroxy-2-naphthoate; 3-(4-Hydroxyphenyl)lactate; 3-Nonaprenyl-4-hydroxybenzoate; 4-(beta-D-Glucosyloxy)benzoate; all-trans-Nonaprenyl diphosphate; all-trans-Octaprenyl diphosphate; 3-Hexaprenyl-4,5-dihydroxybenzoate; 3-Hexaprenyl-4-hydroxy-5-methoxybenzoate; Phytyl diphosphate; 2-Hexaprenyl-6-methoxyphenol; 2-Hexaprenyl-6-methoxy-1,4-benzoquinone; 2-Hexaprenyl-3-methyl-6-methoxy-1,4-benzoquinone; 2-Hexaprenyl-3-methyl-5-hydroxy-6-methoxy-1,4-benzoquinone; 2-Polyprenylphenol; 3-Octaprenyl-4-hydroxybenzoate; 2-Octaprenylphenol; 2-Octaprenyl-6-hydroxyphenol; 2-Octaprenyl-6-methoxyphenol; 2-Octaprenyl-6-methoxy-1,4-benzoquinone; 2-Octaprenyl-3-methyl-6-methoxy-1,4-benzoquinone; 2-Octaprenyl-3-methyl-5-hydroxy-6-methoxy-1,4-benzoquinone; (1R,6R)-6-Hydroxy-2-succinylcyclohexa-2,4-diene-1-carboxylate; 2-Demethylmenaquinone; Menaquinol; all-trans-Polyprenyl diphosphate; 4-Hydroxy-3-polyprenylbenzoate; Vitamin K1 epoxide; Spirodilactone; Geranylhydroquinone; 2-Phytyl-1,4-naphthoquinone; 3-Hexaprenyl-4-hydroxybenzoate; delta-Tocopherol; beta-Tocopherol; alpha-Tocotrienol; beta-Tocotrienol; gamma-Tocotrienol; delta-Tocotrienol; 1,4-Dihydroxy-2-naphthoyl-CoA; 2-Methyl-6-phytylquinol; 2,3-Dimethyl-5-phytylquinol; 2-Succinyl-5-enolpyruvyl-6-hydroxy-3-cyclohexene-1-carboxylate; Plastoquinol-9; Futalosine; Dehypoxanthine futalosine; Cyclic dehypoxanthine futalosine; 1,4-Dihydroxy-6-naphthoate; Shikonin; all-trans-Decaprenyl diphosphate; 2-Polyprenyl-6-hydroxyphenol; 2-Polyprenyl-6-methoxyphenol; 3,4-Dihydroxy-5-polyprenylbenzoate; 3-Methoxy-4-hydroxy-5-polyprenylbenzoate; 2-Polyprenyl-6-methoxy-1,4-benzoquinone; 2-Polyprenyl-3-methyl-6-methoxy-1,4-benzoquinone; 2-Polyprenyl-3-methyl-5-hydroxy-6-methoxy-1,4-benzoquinone; Ubiquinone-6; Ubiquinone-8; 2-Methyl-6-solanyl-1,4-benzoquinol; Geranyl-hydroxybenzoate; 3''-Hydroxy-geranylhydroquinone; Deoxyshikonin; Dihydroechinofuran; Dihydroshikonofuran; 2,3-Epoxymenaquinone; 6-Geranylgeranyl-2-methylbenzene-1,4-diol; 6-Geranylgeranyl-2,3-dimethylbenzene-1,4-diol; 3-[(1-Carboxyvinyl)oxy]benzoate; 6-Amino-6-deoxyfutalosine
